L-valine biosynthesis in Allosphingosinicella humi

Class: Amino-acid biosynthesis. Proteins placed by automatic annotation (unreviewed entries).

Sub-pathway: L-valine from pyruvate
Step 1 of 4: acetolactate synthase (EC 2.2.1.6). Genes: DF286_10375 (A0A2U2J4H6)
  2 pyruvate + H(+) = (2S)-2-acetolactate + CO2 [RHEA:25249]
Step 2 of 4: ketol-acid reductoisomerase (NADP(+)) (EC 1.1.1.86); ketol-acid reductoisomerase [NAD(P)(+)] (EC 1.1.1.383). Genes: ilvC (DF286_10370, A0A2U2J4I3), ilvC (DF286_12975, A0A2U2J5U4)
  (2R)-2,3-dihydroxy-3-methylbutanoate + NADP(+) = (2S)-2-acetolactate + NADPH + H(+) [RHEA:22068]
  (2R,3R)-2,3-dihydroxy-3-methylpentanoate + NADP(+) = (S)-2-ethyl-2-hydroxy-3-oxobutanoate + NADPH + H(+) [RHEA:13493]
Step 3 of 4: dihydroxy-acid dehydratase (EC 4.2.1.9). Genes: ilvD (DF286_10405, A0A2U2J4J5)
  (2R,3R)-2,3-dihydroxy-3-methylpentanoate = (S)-3-methyl-2-oxopentanoate + H2O [RHEA:27694]
  (2R)-2,3-dihydroxy-3-methylbutanoate = 3-methyl-2-oxobutanoate + H2O [RHEA:24809]
Step 4 of 4: branched-chain-amino-acid transaminase (EC 2.6.1.42). Genes: ilvE (DF286_04095, A0A2U2J1C4)
  L-leucine + 2-oxoglutarate = 4-methyl-2-oxopentanoate + L-glutamate [RHEA:18321]
  L-valine + 2-oxoglutarate = 3-methyl-2-oxobutanoate + L-glutamate [RHEA:24813]
  L-isoleucine + 2-oxoglutarate = (S)-3-methyl-2-oxopentanoate + L-glutamate [RHEA:24801]
